A KEGG organism pathway
Organism: Polyodon spathula (Mississippi paddlefish) (Eukaryotes > Animals > Fishes > other Actinopterygii)
Projected from a reference pathway through KEGG orthologs, so not all of it need apply to this organism.

## Genes
- 121324478: eukaryotic translation initiation factor 2 subunit 1-like [K03237]
- 121330205: eukaryotic translation initiation factor 2 subunit 1 [K03237]
- 121297961: eukaryotic translation initiation factor 2 subunit 2-like [K03238]
- 121319485: eukaryotic translation initiation factor 2 subunit 2-like [K03238]
- eif2b1 (121297349): translation initiation factor eIF-2B subunit alpha [K03239]
- 121307678: translation initiation factor eIF-2B subunit alpha [K03239]
- eif2b5 (121323499): translation initiation factor eIF-2B subunit epsilon [K03240]
- 121327025: translation initiation factor eIF-2B subunit gamma [K03241]
- 121302578: translation initiation factor 2 subunit 3 [K03242]
- eif2s3 (121302864): translation initiation factor 2 subunit 3 [K03242]
- 121297014: stress-70 protein, mitochondrial [K04043]
- 121324105: stress-70 protein, mitochondrial-like [K04043]
- 121322395: 60 kDa heat shock protein, mitochondrial [K04077; EC 5.6.1.7]
- 121323151: 60 kDa heat shock protein, mitochondrial-like [K04077; EC 5.6.1.7]
- 121315981: heat shock protein HSP 90-beta isoform X1 [K04079]
- 121317110: heat shock protein HSP 90-beta-like [K04079]
- 121324147: heat shock protein HSP 90-alpha 1 [K04079]
- 121324184: heat shock protein HSP 90-alpha [K04079]
- 121329610: heat shock protein HSP 90-alpha 1-like [K04079]
- 121306135: cyclic AMP-dependent transcription factor ATF-4-like [K04374]
- 121306136: cyclic AMP-dependent transcription factor ATF-4-like [K04374]
- ddit3 (121308980): DNA damage-inducible transcript 3 protein isoform X1 [K04452]
- 121297200: serine/threonine-protein phosphatase PP1-gamma catalytic subunit A isoform X1 [K06269; EC 3.1.3.16]
- 121300004: serine/threonine-protein phosphatase PP1-gamma catalytic subunit A [K06269; EC 3.1.3.16]
- 121302127: serine/threonine-protein phosphatase PP1-alpha catalytic subunit-like [K06269; EC 3.1.3.16]
- 121307312: serine/threonine-protein phosphatase alpha-2 isoform-like [K06269; EC 3.1.3.16]
- 121310072: serine/threonine-protein phosphatase PP1-beta catalytic subunit-like isoform X1 [K06269; EC 3.1.3.16]
- ppp1cb (121316199): serine/threonine-protein phosphatase PP1-beta catalytic subunit [K06269; EC 3.1.3.16]
- 121317328: serine/threonine-protein phosphatase PP1-beta catalytic subunit [K06269; EC 3.1.3.16]
- 121328756: serine/threonine-protein kinase mTOR isoform X1 [K07203; EC 2.7.11.1]
- 121328834: serine/threonine-protein kinase mTOR-like isoform X1 [K07203; EC 2.7.11.1]
- 121295471: regulatory-associated protein of mTOR [K07204]
- 121296270: regulatory-associated protein of mTOR-like [K07204]
- 121316315: glutathione-specific gamma-glutamylcyclotransferase 2-like [K07232; EC 4.3.2.7]
- 121316707: putative glutathione-specific gamma-glutamylcyclotransferase 2 [K07232; EC 4.3.2.7]
- 121325001: glutathione-specific gamma-glutamylcyclotransferase 1-like [K07232; EC 4.3.2.7]
- chac1 (121330209): glutathione-specific gamma-glutamylcyclotransferase 1 [K07232; EC 4.3.2.7]
- 121300925: target of rapamycin complex subunit lst8-like [K08266]
- mlst8 (121330602): target of rapamycin complex subunit lst8 [K08266]
- 121322184: DNA damage-inducible transcript 4 protein-like [K08270]
- 121325961: DNA damage-inducible transcript 4 protein-like [K08270]
- 121296099: gamma-aminobutyric acid receptor-associated protein-like 1 [K08341]
- 121296133: gamma-aminobutyric acid receptor-associated protein-like [K08341]
- 121296515: gamma-aminobutyric acid receptor-associated protein-like 2 [K08341]
- 121305680: gamma-aminobutyric acid receptor-associated protein-like [K08341]
- 121306598: gamma-aminobutyric acid receptor-associated protein [K08341]
- 121325389: gamma-aminobutyric acid receptor-associated protein-like 1 [K08341]
- 121325390: gamma-aminobutyric acid receptor-associated protein-like [K08341]
- 121326012: gamma-aminobutyric acid receptor-associated protein-like 2 [K08341]
- lonp1 (121301396): lon protease homolog, mitochondrial [K08675; EC 3.4.21.53]
- eif2ak3 (121294698): eukaryotic translation initiation factor 2-alpha kinase 3 [K08860; EC 2.7.11.1]
- 121314894: eukaryotic translation initiation factor 2-alpha kinase 3-like isoform X1 [K08860; EC 2.7.11.1]
- 121315961: cyclic AMP-dependent transcription factor ATF-3-like [K09032]
- 121317088: cyclic AMP-dependent transcription factor ATF-3-like [K09032]
- 121330639: cyclic AMP-dependent transcription factor ATF-5-like [K09044]
- 121303532: endoplasmic reticulum chaperone BiP [K09490; EC 5.6.1.10]
- 121307045: endoplasmic reticulum chaperone BiP [K09490; EC 5.6.1.10]
- pmaip1 (121299781): phorbol-12-myristate-13-acetate-induced protein 1 [K10131]
- telo2 (121294128): telomere length regulation protein TEL2 homolog isoform X1 [K11137]
- akt1s1 (121306008): proline-rich AKT1 substrate 1 [K16184]
- 121294173: eukaryotic translation initiation factor 2-alpha kinase 1-like [K16194; EC 2.7.11.1]
- eif2ak1 (121301093): eukaryotic translation initiation factor 2-alpha kinase 1 [K16194; EC 2.7.11.1]
- 121316085: interferon-induced, double-stranded RNA-activated protein kinase-like isoform X1 [K16195; EC 2.7.11.1]
- eif2ak2 (121317678): interferon-induced, double-stranded RNA-activated protein kinase [K16195; EC 2.7.11.1]
- eif2ak4 (121329981): eIF-2-alpha kinase GCN2 isoform X1 [K16196; EC 2.7.11.1]
- 121294931: uncharacterized protein LOC121294931 [K17558]
- 121299960: protein phosphatase 1 regulatory subunit 15B-like [K17558]
- 121304723: protein phosphatase 1 regulatory subunit 15B-like [K17558]
- ppp1r15a (121321702): protein phosphatase 1 regulatory subunit 15A [K17558]
- 121330360: uncharacterized protein LOC121330360 [K17558]
- 121313289: DEP domain-containing mTOR-interacting protein-like isoform X1 [K20402]
- 121314887: DEP domain-containing mTOR-interacting protein-like isoform X1 [K20402]
- 121320162: DEP domain-containing mTOR-interacting protein-like [K20402]
- tti1 (121319381): TELO2-interacting protein 1 homolog [K20403]
- chchd2 (121305059): coiled-coil-helix-coiled-coil-helix domain-containing protein 2 [K22758]
- 121296787: coiled-coil-helix-coiled-coil-helix domain-containing protein 10, mitochondrial-like isoform X1 [K22759]
- 121299540: coiled-coil-helix-coiled-coil-helix domain-containing protein 10, mitochondrial-like [K22759]
- oma1 (121331081): metalloendopeptidase OMA1, mitochondrial [K23010; EC 3.4.24.-]

The pathway described above: Integrated stress response (ISR) signaling pathway - Polyodon spathula (Mississippi paddlefish)
KEGG pathway pspa04156
Class: Cellular Processes > Cell growth and death
